Cell Envelope Biosynthesis in Thiohalorhabdus denitrificans HL 19
Subsystem of EMBL GEMs Thiohalorhabdus denitrificans HL 19, a genome-scale metabolic model of Thiohalorhabdus denitrificans HL 19. It holds 100 reactions and 34 genes.
The model file names no subsystems; reactions are grouped by the subsystem or pathway that their identifiers have in BiGG, VMH, KEGG or MetaCyc, so a group may be only a fragment of its pathway.

- Acetoacetyl-ACP + H+ + NADPH <=> (3R)-3-Hydroxyacyl-[acyl-carrier protein] + NADP+ in the cytosol. 3-oxoacyl-[acyl-carrier-protein] reductase (n-C4:0) (EC 1.1.1.100), encoded by WP_054965278.1 or WP_054966152.1 or WP_054966424.1.
- (3R)-3-Hydroxyacyl-[acyl-carrier protein] => But-2-enoyl-[acyl-carrier protein] + H2O in the cytosol. 3-hydroxyacyl-[acyl-carrier-protein] dehydratase (n-C4:0) (EC 4.2.1.58), encoded by WP_082432719.1.
- But-2-enoyl-[acyl-carrier protein] + H+ + NADH => Butyryl-ACP (n-C4:0ACP) + NAD+ in the cytosol. Enoyl-[acyl-carrier-protein] reductase (NADH) (n-C4:0) (EC 2.3.1.-), encoded by WP_054966995.1.
- Butyryl-ACP (n-C4:0ACP) + H+ + Malonyl-[acyl-carrier protein] => 3-Oxohexanoyl-[acyl-carrier protein] + Acyl carrier protein + CO2 in the cytosol. 3-oxoacyl-[acyl-carrier-protein] synthase (n-C6:0) (EC 2.3.1.86), encoded by WP_054966150.1.
- 3-Oxohexanoyl-[acyl-carrier protein] + H+ + NADPH <=> (R)-3-Hydroxyhexanoyl-[acyl-carrier protein] + NADP+ in the cytosol. 3-oxoacyl-[acyl-carrier-protein] reductase (n-C6:0) (EC 2.3.1.86), encoded by WP_054965278.1 or WP_054966152.1 or WP_054966424.1.
- (R)-3-Hydroxyhexanoyl-[acyl-carrier protein] => H2O + Trans-Hex-2-enoyl-[acyl-carrier protein] in the cytosol. 3-hydroxyacyl-[acyl-carrier-protein] dehydratase (n-C6:0) (EC 4.2.1.59), encoded by WP_082432719.1.
- H+ + NADH + Trans-Hex-2-enoyl-[acyl-carrier protein] => Hexanoyl-ACP (n-C6:0ACP) + NAD+ in the cytosol. Enoyl-[acyl-carrier-protein] reductase (NADH) (n-C6:0) (EC 2.3.1.-), encoded by WP_054966995.1.
- H+ + Hexanoyl-ACP (n-C6:0ACP) + Malonyl-[acyl-carrier protein] => 3-Oxooctanoyl-[acyl-carrier protein] + Acyl carrier protein + CO2 in the cytosol. 3-oxoacyl-[acyl-carrier-protein] synthase (n-C8:0) (EC 2.3.1.86), encoded by WP_054966150.1.
- 3-Oxooctanoyl-[acyl-carrier protein] + H+ + NADPH <=> (R)-3-Hydroxyoctanoyl-[acyl-carrier protein] + NADP+ in the cytosol. 3-oxoacyl-[acyl-carrier-protein] reductase (n-C8:0) (EC 2.3.1.86), encoded by WP_054965278.1 or WP_054966152.1 or WP_054966424.1.
- (R)-3-Hydroxyoctanoyl-[acyl-carrier protein] => H2O + Trans-Oct-2-enoyl-[acyl-carrier protein] in the cytosol. 3-hydroxyacyl-[acyl-carrier-protein] dehydratase (n-C8:0) (EC 4.2.1.59), encoded by WP_082432719.1.
- H+ + NADH + Trans-Oct-2-enoyl-[acyl-carrier protein] => NAD+ + Octanoyl-ACP (n-C8:0ACP) in the cytosol. Enoyl-[acyl-carrier-protein] reductase (NADH) (n-C8:0) (EC 2.3.1.-), encoded by WP_054966995.1.
- H+ + Malonyl-[acyl-carrier protein] + Octanoyl-ACP (n-C8:0ACP) => 3-Oxodecanoyl-[acyl-carrier protein] + Acyl carrier protein + CO2 in the cytosol. 3-oxoacyl-[acyl-carrier-protein] synthase (n-C10:0) (EC 2.3.1.86), encoded by WP_054966150.1.
- 3-Oxodecanoyl-[acyl-carrier protein] + H+ + NADPH <=> (R)-3-Hydroxydecanoyl-[acyl-carrier protein] + NADP+ in the cytosol. 3-oxoacyl-[acyl-carrier-protein] reductase (n-C10:0) (EC 2.3.1.86), encoded by WP_054965278.1 or WP_054966152.1 or WP_054966424.1.
- (R)-3-Hydroxydecanoyl-[acyl-carrier protein] => H2O + Trans-Dec-2-enoyl-[acyl-carrier protein] in the cytosol. 3-hydroxyacyl-[acyl-carrier-protein] dehydratase (n-C10:0) (EC 4.2.1.59), encoded by WP_082432719.1.
- H+ + NADH + Trans-Dec-2-enoyl-[acyl-carrier protein] => Decanoyl-ACP (n-C10:0ACP) + NAD+ in the cytosol. Enoyl-[acyl-carrier-protein] reductase (NADH) (n-C10:0) (EC 2.3.1.-), encoded by WP_054966995.1.
- Decanoyl-ACP (n-C10:0ACP) + H+ + Malonyl-[acyl-carrier protein] => 3-Oxododecanoyl-[acyl-carrier protein] + Acyl carrier protein + CO2 in the cytosol. 3-oxoacyl-[acyl-carrier-protein] synthase (n-C12:0) (EC 2.3.1.86), encoded by WP_054966150.1.
- 3-Oxododecanoyl-[acyl-carrier protein] + H+ + NADPH <=> (R)-3-Hydroxydodecanoyl-[acyl-carrier protein] + NADP+ in the cytosol. 3-oxoacyl-[acyl-carrier-protein] reductase (n-C12:0) (EC 2.3.1.86), encoded by WP_054965278.1 or WP_054966152.1 or WP_054966424.1.
- (R)-3-Hydroxydodecanoyl-[acyl-carrier protein] => H2O + Trans-Dodec-2-enoyl-[acyl-carrier protein] in the cytosol. 3-hydroxyacyl-[acyl-carrier-protein] dehydratase (n-C12:0) (EC 4.2.1.59), encoded by WP_082432719.1.
- H+ + NADH + Trans-Dodec-2-enoyl-[acyl-carrier protein] => Dodecanoyl-ACP (n-C12:0ACP) + NAD+ in the cytosol. Enoyl-[acyl-carrier-protein] reductase (NADH) (n-C12:0) (EC 2.3.1.-), encoded by WP_054966995.1.
- Dodecanoyl-ACP (n-C12:0ACP) + H+ + Malonyl-[acyl-carrier protein] => 3-Oxotetradecanoyl-[acyl-carrier protein] + Acyl carrier protein + CO2 in the cytosol. 3-oxoacyl-[acyl-carrier-protein] synthase (n-C14:0) (EC 2.3.1.86), encoded by WP_054966150.1.
- 3-Oxotetradecanoyl-[acyl-carrier protein] + H+ + NADPH <=> (R)-3-Hydroxytetradecanoyl-[acyl-carrier protein] + NADP+ in the cytosol. 3-oxoacyl-[acyl-carrier-protein] reductase (n-C14:0) (EC 2.3.1.86), encoded by WP_054965278.1 or WP_054966152.1 or WP_054966424.1.
- (R)-3-Hydroxytetradecanoyl-[acyl-carrier protein] => H2O + Trans-Tetradec-2-enoyl-[acyl-carrier protein] in the cytosol. 3-hydroxyacyl-[acyl-carrier-protein] dehydratase (n-C14:0) (EC 4.2.1.59), encoded by WP_082432719.1.
- H+ + NADH + Trans-Tetradec-2-enoyl-[acyl-carrier protein] => Myristoyl-ACP (n-C14:0ACP) + NAD+ in the cytosol. Enoyl-[acyl-carrier-protein] reductase (NADH) (n-C14:0) (EC 2.3.1.-), encoded by WP_054966995.1.
- H+ + Malonyl-[acyl-carrier protein] + Myristoyl-ACP (n-C14:0ACP) => 3-Oxohexadecanoyl-[acyl-carrier protein] + Acyl carrier protein + CO2 in the cytosol. 3-oxoacyl-[acyl-carrier-protein] synthase (n-C16:0) (EC 2.3.1.86), encoded by WP_054966150.1.
- 3-Oxohexadecanoyl-[acyl-carrier protein] + H+ + NADPH <=> R-3-hydroxypalmitoyl-[acyl-carrier protein] + NADP+ in the cytosol. 3-oxoacyl-[acyl-carrier-protein] reductase (n-C16:0) (EC 2.3.1.86), encoded by WP_054965278.1 or WP_054966152.1 or WP_054966424.1.
- R-3-hydroxypalmitoyl-[acyl-carrier protein] => H2O + Trans-Hexadec-2-enoyl-[acyl-carrier protein] in the cytosol. 3-hydroxyacyl-[acyl-carrier-protein] dehydratase (n-C16:0) (EC 4.2.1.59), encoded by WP_082432719.1.
- H+ + NADH + Trans-Hexadec-2-enoyl-[acyl-carrier protein] => NAD+ + Palmitoyl-ACP (n-C16:0ACP) in the cytosol. Enoyl-[acyl-carrier-protein] reductase (NADH) (n-C16:0) (EC 1.3.1.9), encoded by WP_054966995.1.
- H+ + Malonyl-[acyl-carrier protein] + Palmitoyl-ACP (n-C16:0ACP) => 3-Oxooctadecanoyl-[acyl-carrier protein] + Acyl carrier protein + CO2 in the cytosol. 3-oxoacyl-[acyl-carrier-protein] synthase (n-C18:0) (EC 2.3.1.41), encoded by WP_054966150.1.
- 3-Oxooctadecanoyl-[acyl-carrier protein] + H+ + NADPH <=> (R)-3-Hydroxyoctadecanoyl-[acyl-carrier protein] + NADP+ in the cytosol. 3-oxoacyl-[acyl-carrier-protein] reductase (n-C18:0) (EC 1.1.1.100), encoded by WP_054965278.1 or WP_054966152.1 or WP_054966424.1.
- (R)-3-Hydroxyoctadecanoyl-[acyl-carrier protein] => H2O + Trans-octadec-2-enoyl-[acyl-carrier protein] in the cytosol. 3-hydroxyacyl-[acyl-carrier-protein] dehydratase (n-C18:0) (EC 4.2.1.61), encoded by WP_082432719.1.
- H+ + NADH + Trans-octadec-2-enoyl-[acyl-carrier protein] => NAD+ + Octadecanoyl-ACP (n-C18:0ACP) in the cytosol. Enoyl-[acyl-carrier-protein] reductase (NADH) (n-C18:0) (EC 1.3.1.9), encoded by WP_054966995.1.
- H+ + NADPH + Trans-octadec-2-enoyl-[acyl-carrier protein] => NADP+ + Octadecanoyl-ACP (n-C18:0ACP) in the cytosol. Enoyl-[acyl-carrier-protein] reductase (NADPH) (n-C18:0) (EC 1.3.1.10), encoded by WP_054966995.1.
- Acyl carrier protein + ATP + Hexadecanoate (n-C16:0) => AMP + Palmitoyl-ACP (n-C16:0ACP) + Diphosphate in the cytosol. Acyl-[acyl-carrier-protein] synthetase  (n-C16:0) (EC 6.2.1.20), no gene assigned.
- Acyl carrier protein + ATP + Hexadecenoate (n-C16:1) => AMP + Cis-hexadec-9-enoyl-[acyl-carrier protein] (n-C16:1) + Diphosphate in the cytosol. Acyl-[acyl-carrier-protein] synthetase  (n-C16:1), no gene assigned.
- H+ + Cis-hexadec-9-enoyl-[acyl-carrier protein] (n-C16:1) + Malonyl-[acyl-carrier protein] => 3-oxo-cis-vacc-11-enoyl-[acyl-carrier protein] + Acyl carrier protein + CO2 in the cytosol. 3-oxoacyl-[acyl-carrier-protein] synthase (n-C18:1) (EC 2.3.1.179), encoded by WP_054966150.1.
- 3-oxo-cis-vacc-11-enoyl-[acyl-carrier protein] + H+ + NADPH => (R)-3-hydroxy-cis-vacc-11-enoyl-[acyl-carrier protein] + NADP+ in the cytosol. 3-oxoacyl-[acyl-carrier-protein] reductase (n-C18:1) (EC 1.1.1.100), encoded by WP_054965278.1 or WP_054966152.1 or WP_054966424.1.
- (R)-3-hydroxy-cis-vacc-11-enoyl-[acyl-carrier protein] => H2O + Trans-3-cis-11-vacceoyl-[acyl-carrier protein] in the cytosol. 3-hydroxyacyl-[acyl-carrier-protein] dehydratase (n-C18:1) (EC 4.2.1.61), encoded by WP_082432719.1.
- H+ + NADH + Trans-3-cis-11-vacceoyl-[acyl-carrier protein] => NAD+ + Cis-octadec-11-enoyl-[acyl-carrier protein] (n-C18:1) in the cytosol. Enoyl-[acyl-carrier-protein] reductase (NADH) (n-C18:1) (EC 1.3.1.9), encoded by WP_054966995.1.
- H+ + NADPH + Trans-3-cis-11-vacceoyl-[acyl-carrier protein] => NADP+ + Cis-octadec-11-enoyl-[acyl-carrier protein] (n-C18:1) in the cytosol. Enoyl-[acyl-carrier-protein] reductase (NADPH) (n-C18:1) (EC 1.3.1.10), encoded by WP_054966995.1.
- Acyl carrier protein + ATP + Octadecenoate (n-C18:1) => AMP + Cis-octadec-11-enoyl-[acyl-carrier protein] (n-C18:1) + Diphosphate in the cytosol. Acyl-[acyl-carrier-protein] synthetase  (n-C18:1), no gene assigned.
- Acyl carrier protein + ATP + Octadecanoate (n-C18:0) => AMP + Octadecanoyl-ACP (n-C18:0ACP) + Diphosphate in the cytosol. Acyl-[acyl-carrier-protein] synthetase  (n-C18:0) (EC 6.2.1.20), no gene assigned.
- H+ + NADPH + Trans-Hexadec-2-enoyl-[acyl-carrier protein] => NADP+ + Palmitoyl-ACP (n-C16:0ACP) in the cytosol. Enoyl-[acyl-carrier-protein] reductase (NADPH) (n-C16:0) (EC 1.3.1.10), encoded by WP_054966995.1.
- H+ + NADPH + Trans-Tetradec-2-enoyl-[acyl-carrier protein] => Myristoyl-ACP (n-C14:0ACP) + NADP+ in the cytosol. Enoyl-[acyl-carrier-protein] reductase (NADPH) (n-C14:0) (EC 2.3.1.86), encoded by WP_054966995.1.
- H+ + NADPH + Trans-Dodec-2-enoyl-[acyl-carrier protein] => Dodecanoyl-ACP (n-C12:0ACP) + NADP+ in the cytosol. Enoyl-[acyl-carrier-protein] reductase (NADPH) (n-C12:0) (EC 2.3.1.86), encoded by WP_054966995.1.
- H+ + NADPH + Trans-Dec-2-enoyl-[acyl-carrier protein] => Decanoyl-ACP (n-C10:0ACP) + NADP+ in the cytosol. Enoyl-[acyl-carrier-protein] reductase (NADPH) (n-C10:0) (EC 2.3.1.86), encoded by WP_054966995.1.
- Trans-Dec-2-enoyl-[acyl-carrier protein] <=> Cis-dec-3-enoyl-[acyl-carrier protein] (n-C10:1) in the cytosol. Trans-2-decenoyl-ACP isomerase, encoded by WP_082432719.1.
- Cis-dec-3-enoyl-[acyl-carrier protein] (n-C10:1) + H+ + Malonyl-[acyl-carrier protein] => 3-oxo-cis-dodec-5-enoyl-[acyl-carrier protein] + Acyl carrier protein + CO2 in the cytosol. 3-oxoacyl-[acyl-carrier-protein] synthase (n-C12:1) (EC 2.3.1.41), encoded by WP_054966150.1.
- 3-oxo-cis-dodec-5-enoyl-[acyl-carrier protein] + H+ + NADPH => (R)-3-hydroxy-cis-dodec-5-enoyl-[acyl-carrier protein] + NADP+ in the cytosol. 3-oxoacyl-[acyl-carrier-protein] reductase (n-C12:1) (EC 1.1.1.100), encoded by WP_054965278.1 or WP_054966152.1 or WP_054966424.1.
- (R)-3-hydroxy-cis-dodec-5-enoyl-[acyl-carrier protein] => H2O + Trans-3-cis-5-dodecenoyl-[acyl-carrier protein] in the cytosol. 3-hydroxyacyl-[acyl-carrier-protein] dehydratase (n-C12:1) (EC 4.2.1.61), encoded by WP_082432719.1.
- H+ + NADH + Trans-3-cis-5-dodecenoyl-[acyl-carrier protein] => Cis-dodec-5-enoyl-[acyl-carrier protein] (n-C12:1) + NAD+ in the cytosol. Enoyl-[acyl-carrier-protein] reductase (NADH) (n-C12:1) (EC 1.3.1.9), encoded by WP_054966995.1.
- Cis-dodec-5-enoyl-[acyl-carrier protein] (n-C12:1) + H+ + Malonyl-[acyl-carrier protein] => 3-oxo-cis-myristol-7-eoyl-[acyl-carrier protein] + Acyl carrier protein + CO2 in the cytosol. 3-oxoacyl-[acyl-carrier-protein] synthase (n-C14:1) (EC 2.3.1.41), encoded by WP_054966150.1.
- 3-oxo-cis-myristol-7-eoyl-[acyl-carrier protein] + H+ + NADPH => (R)-3-hydroxy-cis-myristol-7-eoyl-[acyl-carrier protein] + NADP+ in the cytosol. 3-oxoacyl-[acyl-carrier-protein] reductase (n-C14:1) (EC 1.1.1.100), encoded by WP_054965278.1 or WP_054966152.1 or WP_054966424.1.
- (R)-3-hydroxy-cis-myristol-7-eoyl-[acyl-carrier protein] => H2O + Trans-3-cis-7-myristoleoyl-[acyl-carrier protein] in the cytosol. 3-hydroxyacyl-[acyl-carrier-protein] dehydratase (n-C14:1) (EC 4.2.1.61), encoded by WP_082432719.1.
- H+ + NADH + Trans-3-cis-7-myristoleoyl-[acyl-carrier protein] => NAD+ + Cis-tetradec-7-enoyl-[acyl-carrier protein] (n-C14:1) in the cytosol. Enoyl-[acyl-carrier-protein] reductase (NADH) (n-C14:1) (EC 1.3.1.9), encoded by WP_054966995.1.
- H+ + Malonyl-[acyl-carrier protein] + Cis-tetradec-7-enoyl-[acyl-carrier protein] (n-C14:1) => 3-oxo-cis-palm-9-eoyl-[acyl-carrier protein] + Acyl carrier protein + CO2 in the cytosol. 3-oxoacyl-[acyl-carrier-protein] synthase (n-C16:1) (EC 2.3.1.41), encoded by WP_054966150.1.
- 3-oxo-cis-palm-9-eoyl-[acyl-carrier protein] + H+ + NADPH => (R)-3-hydroxy-cis-palm-9-eoyl-[acyl-carrier protein] + NADP+ in the cytosol. 3-oxoacyl-[acyl-carrier-protein] reductase (n-C16:1) (EC 1.1.1.100), encoded by WP_054965278.1 or WP_054966152.1 or WP_054966424.1.
- (R)-3-hydroxy-cis-palm-9-eoyl-[acyl-carrier protein] => H2O + Trans-3-cis-9-palmitoleoyl-[acyl-carrier protein] in the cytosol. 3-hydroxyacyl-[acyl-carrier-protein] dehydratase (n-C16:1) (EC 4.2.1.61), encoded by WP_082432719.1.
- H+ + NADH + Trans-3-cis-9-palmitoleoyl-[acyl-carrier protein] => Cis-hexadec-9-enoyl-[acyl-carrier protein] (n-C16:1) + NAD+ in the cytosol. Enoyl-[acyl-carrier-protein] reductase (NADH) (n-C16:1) (EC 1.3.1.9), encoded by WP_054966995.1.
- H+ + NADPH + Trans-3-cis-9-palmitoleoyl-[acyl-carrier protein] => Cis-hexadec-9-enoyl-[acyl-carrier protein] (n-C16:1) + NADP+ in the cytosol. Enoyl-[acyl-carrier-protein] reductase (NADPH) (n-C16:1) (EC 1.3.1.10), encoded by WP_054966995.1.
- H+ + NADPH + Trans-3-cis-7-myristoleoyl-[acyl-carrier protein] => NADP+ + Cis-tetradec-7-enoyl-[acyl-carrier protein] (n-C14:1) in the cytosol. Enoyl-[acyl-carrier-protein] reductase (NADPH) (n-C14:1) (EC 1.3.1.10), encoded by WP_054966995.1.
- H+ + NADPH + Trans-3-cis-5-dodecenoyl-[acyl-carrier protein] => Cis-dodec-5-enoyl-[acyl-carrier protein] (n-C12:1) + NADP+ in the cytosol. Enoyl-[acyl-carrier-protein] reductase (NADPH) (n-C12:1) (EC 1.3.1.10), encoded by WP_054966995.1.
- H2O + Octanoyl-ACP (n-C8:0ACP) => Acyl carrier protein + H+ + Octanoate (n-C8:0) in the cytosol. Fatty-acyl-ACP hydrolase (EC 3.1.2.21), no gene assigned.
- H+ + NADPH + Trans-Oct-2-enoyl-[acyl-carrier protein] => NADP+ + Octanoyl-ACP (n-C8:0ACP) in the cytosol. Enoyl-[acyl-carrier-protein] reductase (NADPH) (n-C8:0) (EC 2.3.1.86), encoded by WP_054966995.1.
- H+ + NADPH + Trans-Hex-2-enoyl-[acyl-carrier protein] => Hexanoyl-ACP (n-C6:0ACP) + NADP+ in the cytosol. Enoyl-[acyl-carrier-protein] reductase (NADPH) (n-C6:0) (EC 2.3.1.86), encoded by WP_054966995.1.
- But-2-enoyl-[acyl-carrier protein] + H+ + NADPH => Butyryl-ACP (n-C4:0ACP) + NADP+ in the cytosol. Enoyl-[acyl-carrier-protein] reductase (NADPH) (n-C4:0) (EC 2.3.1.86), encoded by WP_054966995.1.
- 2 D-Alanine + ATP <=> ADP + D-Alanyl-D-alanine + H+ + Phosphate in the cytosol. D-alanine-D-alanine ligase (reversible) (EC 6.3.2.4), encoded by WP_054966486.1 or WP_054966487.1.
- D-Alanyl-D-alanine + ATP + UDP-N-acetylmuramoyl-L-alanyl-D-gamma-glutamyl-meso-2,6-diaminopimelate => ADP + H+ + Phosphate + UDP-N-acetylmuramoyl-L-alanyl-D-glutamyl-meso-2,6-diaminopimeloyl-D-alanyl-D-alanine in the cytosol. UDP-N-acetylmuramoyl-L-alanyl-D-glutamyl-meso-2,6-diaminopimeloyl-D-alanyl-D-alanine synthetase (EC 6.3.2.10), encoded by WP_054966771.1.
- Undecaprenyl phosphate + UDP-N-acetylmuramoyl-L-alanyl-D-glutamyl-meso-2,6-diaminopimeloyl-D-alanyl-D-alanine => Undecaprenyl-diphospho-N-acetylmuramoyl-L-alanyl-D-glutamyl-meso-2,6-diaminopimeloyl-D-alanyl-D-alanine + UMP in the cytosol. Phospho-N-acetylmuramoyl-pentapeptide-transferase (meso-2,6-diaminopimelate) (EC 2.7.8.13), encoded by WP_054966491.1.
- UDP-N-acetyl-D-glucosamine + Undecaprenyl-diphospho-N-acetylmuramoyl-L-alanyl-D-glutamyl-meso-2,6-diaminopimeloyl-D-alanyl-D-alanine => H+ + Undecaprenyl-diphospho-N-acetylmuramoyl-(N-acetylglucosamine)-L-ala-D-glu-meso-2,6-diaminopimeloyl-D-ala-D-ala + UDP in the cytosol. UDP-N-acetylglucosamine-N-acetylmuramyl-(pentapeptide)pyrophosphoryl-undecaprenol N-acetylglucosamine transferase (EC 2.4.1.227), encoded by WP_082433022.1.
- H2O + Octadecenoyl-CoA (n-C18:1CoA) => CoA + H+ + Octadecenoate (n-C18:1) in the cytosol. Fatty-acid-CoA thioesterase (octadecenoate), no gene assigned.
- ATP [cytosol] + CoA [cytosol] + Dodecanoate (n-C12:0) [periplasm] + H+ [periplasm] => AMP [cytosol] + Dodecanoyl-CoA (n-C12:0CoA) [cytosol] + H+ [cytosol] + Diphosphate [cytosol]. Fatty-acid-CoA ligase (dodecanoate transport via vectoral Co-A coupling), no gene assigned.
- ATP [cytosol] + CoA [cytosol] + H+ [periplasm] + Tetradecanoate (n-C14:0) [periplasm] => AMP [cytosol] + H+ [cytosol] + Diphosphate [cytosol] + Tetradecanoyl-CoA (n-C14:0CoA) [cytosol]. Fatty-acid-CoA ligase (tetradecanoate transport via vectoral Co-A coupling), no gene assigned.
- ATP [cytosol] + CoA [cytosol] + H+ [periplasm] + Tetradecenoate (n-C14:1) [periplasm] => AMP [cytosol] + H+ [cytosol] + Diphosphate [cytosol] + Tetradecenoyl-CoA (n-C14:1CoA) [cytosol]. Fatty-acid-CoA ligase (tetradecenoate transport via vectoral Co-A coupling), no gene assigned.
- ATP [cytosol] + CoA [cytosol] + H+ [periplasm] + Hexadecenoate (n-C16:1) [periplasm] => AMP [cytosol] + H+ [cytosol] + Hexadecenoyl-CoA (n-C16:1CoA) [cytosol] + Diphosphate [cytosol]. Fatty-acid-CoA ligase (hexadecenoate transport via vectoral Co-A coupling), no gene assigned.
- H2O + Hexadecenoyl-CoA (n-C16:1CoA) => CoA + H+ + Hexadecenoate (n-C16:1) in the cytosol. Fatty-acid-CoA thioesterase (hexadecenoate), no gene assigned.
- ATP [cytosol] + CoA [cytosol] + H+ [periplasm] + Hexanoate (n-C6:0) [periplasm] => AMP [cytosol] + H+ [cytosol] + Hexanoyl-CoA (n-C6:0CoA) [cytosol] + Diphosphate [cytosol]. Fatty-acid-CoA ligase (hexanoate transport via vectoral Co-A coupling), no gene assigned.
- Acetyl-CoA + D-Glucosamine 1-phosphate => N-Acetyl-D-glucosamine 1-phosphate + CoA + H+ in the cytosol. Glucosamine-1-phosphate N-acetyltransferase (EC 2.3.1.157), encoded by WP_074471339.1.
- N-Acetyl-D-glucosamine 1-phosphate + H+ + UTP => Diphosphate + UDP-N-acetyl-D-glucosamine in the cytosol. UDP-N-acetylglucosamine diphosphorylase (EC 2.7.7.23), encoded by WP_074471339.1.
- UDP-N-acetyl-D-glucosamine + Undecaprenyl phosphate => UMP + Undecaprenyl diphospho N-acetyl-glucosamine in the cytosol. UDP-N-acetylglucosamine:undecaprenylphosphate N-acetylglucosamine -1-phosphate transferase, encoded by WP_082433030.1.
- Phosphoenolpyruvate + UDP-N-acetyl-D-glucosamine => Phosphate + UDP-N-acetyl-3-O-(1-carboxyvinyl)-D-glucosamine in the cytosol. UDP-N-acetylglucosamine 1-carboxyvinyltransferase (EC 2.5.1.7), encoded by WP_054965604.1.
- H+ + NADPH + UDP-N-acetyl-3-O-(1-carboxyvinyl)-D-glucosamine => NADP+ + UDP-N-acetylmuramate in the cytosol. UDP-N-acetylenolpyruvoylglucosamine reductase (EC 1.3.1.98), encoded by WP_054966488.1.
- L-Alanine + ATP + UDP-N-acetylmuramate => ADP + H+ + Phosphate + UDP-N-acetylmuramoyl-L-alanine in the cytosol. UDP-N-acetylmuramoyl-L-alanine synthetase (EC 6.3.2.8), encoded by WP_054966489.1.
- ATP + D-Glutamate + UDP-N-acetylmuramoyl-L-alanine => ADP + H+ + Phosphate + UDP-N-acetylmuramoyl-L-alanyl-D-glutamate in the cytosol. UDP-N-acetylmuramoyl-L-alanyl-D-glutamate synthetase (EC 6.3.2.9), encoded by WP_054966490.1.
- Meso-2,6-Diaminoheptanedioate + ATP + UDP-N-acetylmuramoyl-L-alanyl-D-glutamate => ADP + H+ + Phosphate + UDP-N-acetylmuramoyl-L-alanyl-D-gamma-glutamyl-meso-2,6-diaminopimelate in the cytosol. UDP-N-acetylmuramoyl-L-alanyl-D-glutamyl-meso-2,6-diaminopimelate synthetase (EC 6.3.2.13), encoded by WP_054966492.1.
- DTTP + D-Glucose 1-phosphate + H+ => DTDPglucose + Diphosphate in the cytosol. Glucose-1-phosphate thymidylyltransferase (EC 2.7.7.24), encoded by WP_054965670.1 or WP_054966570.1.
- DTDPglucose => DTDP-4-dehydro-6-deoxy-D-glucose + H2O in the cytosol. DTDPglucose 4,6-dehydratase (EC 4.2.1.46), encoded by WP_054966572.1 or WP_054966868.1.
- DTDP-4-dehydro-6-deoxy-D-glucose => DTDP-4-dehydro-6-deoxy-L-mannose in the cytosol. DTDP-4-dehydrorhamnose 3,5-epimerase (EC 5.1.3.13), encoded by WP_054966569.1.
- DTDP-4-dehydro-6-deoxy-L-mannose + H+ + NADPH => DTDP-L-rhamnose + NADP+ in the cytosol. DTDP-4-dehydrorhamnose reductase (EC 1.1.1.133), encoded by WP_054966571.1.
- D-Glucose 1-phosphate + H+ + UTP => Diphosphate + UDPglucose in the cytosol. UTP-glucose-1-phosphate uridylyltransferase (irreversible) (EC 2.7.7.9), encoded by WP_054964753.1.
- H2O + 2 NAD+ + UDPglucose => 3 H+ + 2 NADH + UDP-D-glucuronate in the cytosol. UDPglucose 6-dehydrogenase (EC 1.1.1.22), encoded by WP_054964745.1.
- D-Fructose 6-phosphate + L-Glutamine => D-Glucosamine 6-phosphate + L-Glutamate in the cytosol. Glutamine-fructose-6-phosphate transaminase (EC 2.6.1.16), encoded by WP_054964900.1.
- D-Glucosamine 1-phosphate <=> D-Glucosamine 6-phosphate in the cytosol. Phosphoglucosamine mutase (EC 5.4.2.10), encoded by WP_054964710.1.
- H2O + 1D-myo-Inositol 1-phosphate => Myo-Inositol + Phosphate in the cytosol. Myo-inositol 1-phosphatase (EC 3.1.3.25), encoded by WP_054964946.1 or WP_054965064.1 or WP_054965841.1.
- H2O + Undecaprenyl diphosphate => H+ + Phosphate + Undecaprenyl phosphate in the cytosol. Undecaprenyl-diphosphatase, encoded by WP_054965280.1.
- Undecaprenyl phosphate + Uridine 5''-diphospho-{beta}-4-deoxy-4-amino-L-arabinose => Undecaprenyl phosphate-4-amino-4-deoxy-L-arabinose + UDP in the cytosol. Undecaprenyl phosphate 4-amino-4-deoxy L-arabinose synthase, encoded by WP_054966325.1.
- H2O + Undecaprenyl diphosphate => H+ + Phosphate + Undecaprenyl phosphate in the extracellular space. Undecaprenyl-diphosphatase (periplasm), encoded by WP_054965280.1.
- H2O + Undecaprenyl diphosphate => H+ + Phosphate + Undecaprenyl phosphate in the periplasm. Undecaprenyl-diphosphatase (periplasm), encoded by WP_054965280.1.
- UDPgalactose => UDP-D-galacto-1,4-furanose in the cytosol. UDPgalactopyranose mutase (EC 5.4.99.9), no gene assigned.
- GDP-D-mannose + H2O => GMP + 2 H+ + D-Mannose 1-phosphate in the cytosol. GDP-mannose phyrophosphatase (EC 3.6.1.21), no gene assigned.
- GDP + H+ + D-Mannose 1-phosphate => GDP-D-mannose + Phosphate in the cytosol. Mannose-1-phosphate guanylyltransferase (GDP) (EC 2.7.7.22), encoded by WP_054966025.1.